Pathway: Integrated stress response (ISR) signaling pathway - Acidithiobacillus sulfuriphilus
KEGG pathway asuu04156
Organism: Acidithiobacillus sulfuriphilus (Prokaryotes > Bacteria > other Pseudomonadota > Acidithiobacillus)
Projected from a reference pathway through KEGG orthologs, so not all of it need apply to this organism.
Only part of this genome's gene assignments is listed here.
Class: Cellular Processes > Cell growth and death

Genes
- dnaK (EC580_010150): molecular chaperone DnaK [K04043]
- groL (EC580_012465): chaperonin GroEL [K04077; EC 5.6.1.7]
